Organism: Anaerosacchariphilus polymeriproducens. Proteins placed by automatic annotation (unreviewed entries).

Member: D-alanine--D-alanine ligase (EC 6.3.2.4). Genes: ddl (DWV06_09645, A0A371AV64), vanG (DWV06_01395, A0A371AZW6)
  2 D-alanine + ATP = D-alanyl-D-alanine + ADP + phosphate + H(+) [RHEA:11224]
Member: UDP-N-acetylmuramate dehydrogenase (EC 1.3.1.98). Genes: murB (DWV06_13185, A0A371ATH1)
  UDP-N-acetyl-alpha-D-muramate + NADP(+) = UDP-N-acetyl-3-O-(1-carboxyvinyl)-alpha-D-glucosamine + NADPH + H(+) [RHEA:12248]
Member: glutamate racemase (EC 5.1.1.3). Genes: murI (DWV06_09580, A0A371AV69)
  L-glutamate = D-glutamate [RHEA:12813]
Member: UDP-N-acetylmuramoyl-L-alanine--D-glutamate ligase (EC 6.3.2.9). Genes: murD (DWV06_00240, A0A371B070)
  UDP-N-acetyl-alpha-D-muramoyl-L-alanine + D-glutamate + ATP = UDP-N-acetyl-alpha-D-muramoyl-L-alanyl-D-glutamate + ADP + phosphate + H(+) [RHEA:16429]
Member: UDP-N-acetylglucosamine 1-carboxyvinyltransferase (EC 2.5.1.7). Genes: murA (DWV06_00920, A0A371AZX6), murA (DWV06_00230, A0A371B0E3)
  phosphoenolpyruvate + UDP-N-acetyl-alpha-D-glucosamine = UDP-N-acetyl-3-O-(1-carboxyvinyl)-alpha-D-glucosamine + phosphate [RHEA:18681]
Member: UDP-N-acetylmuramate--L-alanine ligase (EC 6.3.2.8). Genes: murC (DWV06_00990, A0A371AZU3)
  UDP-N-acetyl-alpha-D-muramate + L-alanine + ATP = UDP-N-acetyl-alpha-D-muramoyl-L-alanine + ADP + phosphate + H(+) [RHEA:23372]
Member: UDP-N-acetylmuramoyl-L-alanyl-D-glutamate--2,6-diaminopimelate ligase (EC 6.3.2.13). Genes: murE (DWV06_04955, A0A371AXL6)
  UDP-N-acetyl-alpha-D-muramoyl-L-alanyl-D-glutamate + meso-2,6-diaminopimelate + ATP = UDP-N-acetyl-alpha-D-muramoyl-L-alanyl-gamma-D-glutamyl-meso-2,6-diaminopimelate + ADP + phosphate + H(+) [RHEA:23676]
Member: peptidoglycan glycosyltransferase (EC 2.4.99.28). Genes: DWV06_13070 (A0A371AT04), DWV06_00970 (A0A371AZW1)
  [GlcNAc-(1->4)-Mur2Ac(oyl-L-Ala-gamma-D-Glu-L-Lys-D-Ala-D-Ala)](n)-di-trans,octa-cis-undecaprenyl diphosphate + beta-D-GlcNAc-(1->4)-Mur2Ac(oyl-L-Ala-gamma-D-Glu-L-Lys-D-Ala-D-Ala)-di-trans,octa-cis-undecaprenyl diphosphate = [GlcNAc-(1->4)-Mur2Ac(oyl-L-Ala-gamma-D-Glu-L-Lys-D-Ala-D-Ala)](n+1)-di-trans,octa-cis-undecaprenyl diphosphate + di-trans,octa-cis-undecaprenyl diphosphate + H(+) [RHEA:23708]
Member: UDP-N-acetylmuramoyl-tripeptide--D-alanyl-D-alanine ligase (EC 6.3.2.10). Genes: murF (DWV06_09640, A0A371AVA3)
  D-alanyl-D-alanine + UDP-N-acetyl-alpha-D-muramoyl-L-alanyl-gamma-D-glutamyl-meso-2,6-diaminopimelate + ATP = UDP-N-acetyl-alpha-D-muramoyl-L-alanyl-gamma-D-glutamyl-meso-2,6-diaminopimeloyl-D-alanyl-D-alanine + ADP + phosphate + H(+) [RHEA:28374]
Member: phospho-N-acetylmuramoyl-pentapeptide-transferase (EC 2.7.8.13). Genes: mraY (DWV06_00245, A0A371B0D6)
  UDP-N-acetyl-alpha-D-muramoyl-L-alanyl-gamma-D-glutamyl-meso-2,6-diaminopimeloyl-D-alanyl-D-alanine + di-trans,octa-cis-undecaprenyl phosphate = di-trans,octa-cis-undecaprenyl diphospho-N-acetyl-alpha-D-muramoyl-L-alanyl-D-glutamyl-meso-2,6-diaminopimeloyl-D-alanyl-D-alanine + UMP [RHEA:28386]
Member: undecaprenyldiphospho-muramoylpentapeptide beta-N-acetylglucosaminyltransferase (EC 2.4.1.227). Genes: murG (DWV06_00870, A0A371AZX0)
  di-trans,octa-cis-undecaprenyl diphospho-N-acetyl-alpha-D-muramoyl-L-alanyl-D-glutamyl-meso-2,6-diaminopimeloyl-D-alanyl-D-alanine + UDP-N-acetyl-alpha-D-glucosamine = di-trans,octa-cis-undecaprenyl diphospho-[N-acetyl-alpha-D-glucosaminyl-(1->4)]-N-acetyl-alpha-D-muramoyl-L-alanyl-D-glutamyl-meso-2,6-diaminopimeloyl-D-alanyl-D-alanine + UDP + H(+) [RHEA:31227]
Other members. Genes: DWV06_16490 (A0A371ARB7), DWV06_11415 (A0A371ATT2), DWV06_11285 (A0A371ATX5), DWV06_12395 (A0A371AUD6)

Pathway: peptidoglycan biosynthesis (cell wall biogenesis) in Anaerosacchariphilus polymeriproducens.
